Organism: Veillonella seminalis ACS-216-V-Col6b. Proteins placed by automatic annotation (unreviewed entries).

Sub-pathway: phenylpyruvate from prephenate
Step 1 of 1: prephenate dehydratase (EC 4.2.1.51). Genes: HMPREF9282_01769 (K9D2Z6)
  prephenate + H(+) = 3-phenylpyruvate + CO2 + H2O [RHEA:21648]

Pathway: L-phenylalanine biosynthesis (amino-acid biosynthesis) in Veillonella seminalis ACS-216-V-Col6b.
